Pathway: Citrate cycle (TCA cycle) - Vagococcus teuberi
KEGG pathway vte00020
Organism: Vagococcus teuberi (Prokaryotes > Bacteria > Bacilli > Vagococcus)
Derived from the reference map by orthology, which does not show that the pathway is active here.
Class: Metabolism > Carbohydrate metabolism

Pyruvate oxidation, pyruvate => acetyl-CoA (module M00307, complete in this genome)
(1) Pyruvate + Thiamin diphosphate => 2-(alpha-Hydroxyethyl)thiamine diphosphate. Pyruvate + Thiamin diphosphate <=> 2-(alpha-Hydroxyethyl)thiamine diphosphate + CO2 (R00014, EC 1.2.4.1). Catalysed by pyruvate dehydrogenase E1 component subunit alpha: BHY08_08235; pyruvate dehydrogenase E1 component subunit beta: BHY08_08230.
(2) 2-(alpha-Hydroxyethyl)thiamine diphosphate + Enzyme N6-(lipoyl)lysine <=> [Dihydrolipoyllysine-residue acetyltransferase] S-acetyldihydrolipoyllysine + Thiamin diphosphate (R03270, EC 1.2.4.1). Catalysed by pyruvate dehydrogenase E1 component subunit alpha: BHY08_08235; pyruvate dehydrogenase E1 component subunit beta: BHY08_08230.
(3) [Dihydrolipoyllysine-residue acetyltransferase] S-acetyldihydrolipoyllysine <=> Acetyl-CoA + Enzyme N6-(dihydrolipoyl)lysine. Acetyl-CoA + Enzyme N6-(dihydrolipoyl)lysine <=> CoA + [Dihydrolipoyllysine-residue acetyltransferase] S-acetyldihydrolipoyllysine (R02569, EC 2.3.1.12). Catalysed by pyruvate dehydrogenase E2 component (dihydrolipoyllysine-residue acetyltransferase): BHY08_08225.
  Alternative to steps 1-3: Pyruvate => Acetyl-CoA. Pyruvate + CoA + NAD+ <=> Acetyl-CoA + CO2 + NADH + H+ (R00209, EC 1.2.1.104). Catalysed by pyruvate dehydrogenase E1 component subunit alpha: BHY08_08235; pyruvate dehydrogenase E1 component subunit beta: BHY08_08230; dihydrolipoyl dehydrogenase: BHY08_04490, BHY08_08220; pyruvate dehydrogenase E2 component (dihydrolipoyllysine-residue acetyltransferase): BHY08_08225. Alternatively: 2 Reduced ferredoxin + Acetyl-CoA + CO2 + 2 H+ <=> 2 Oxidized ferredoxin + Pyruvate + CoA (R01196, EC 1.2.7.1). Catalysed by pyruvate-ferredoxin/flavodoxin oxidoreductase: BHY08_08075. Alternatively: Pyruvate + CoA + Oxidized flavodoxin <=> Acetyl-CoA + CO2 + Reduced flavodoxin (R10866, EC 1.2.8.1). Catalysed by pyruvate-ferredoxin/flavodoxin oxidoreductase: BHY08_08075.
(4) Enzyme N6-(dihydrolipoyl)lysine <=> Enzyme N6-(lipoyl)lysine. Enzyme N6-(dihydrolipoyl)lysine + NAD+ <=> Enzyme N6-(lipoyl)lysine + NADH + H+ (R07618, EC 1.8.1.4). Catalysed by dihydrolipoyl dehydrogenase: BHY08_04490, BHY08_08220.

Further reactions
  Pyruvate => Oxaloacetate. ATP + Pyruvate + HCO3- <=> ADP + Orthophosphate + Oxaloacetate (R00344, EC 6.4.1.1). Catalysed by pyruvate carboxylase: BHY08_03410.

Modules complete in this genome
  Pyruvate oxidation, pyruvate => acetyl-CoA (M00307)
